Organism: Edaphobacter modestus. Proteins placed by automatic annotation (unreviewed entries).

Other members. Genes: BDD14_0810 (A0A4Q7YP57)

Pathway: L-histidine degradation into L-glutamate (amino-acid degradation) in Edaphobacter modestus.
